# PI3K-Akt signaling pathway - Ursus americanus (American black bear)
KEGG pathway uar04151
Organism: Ursus americanus (American black bear) (Eukaryotes > Animals > Mammals > Carnivora)
Derived from the reference map by orthology, which does not show that the pathway is active here.
Class: Environmental Information Processing > Signal transduction

The phosphatidylinositol 3' -kinase(PI3K)-Akt signaling pathway is activated by many types of cellular stimuli or toxic insults and regulates fundamental cellular functions such as transcription, translation, proliferation, growth, and survival. The binding of growth factors to their receptor tyrosine kinase (RTK) or G protein-coupled receptors (GPCR) stimulates class Ia and Ib PI3K isoforms, respectively. PI3K catalyzes the production of phosphatidylinositol-3,4,5-triphosphate (PIP3) at the cell membrane. PIP3 in turn serves as a second messenger that helps to activate Akt. Once active, Akt can control key cellular processes by phosphorylating substrates involved in apoptosis, protein synthesis, metabolism, and cell cycle.

[Interactions and regulation (reference wiring, genes placed by orthology)]
- STK11 activates PRKAA1/PRKAA2.
- PRKAA1/PRKAA2 activates the complex of TSC2 + TSC1.
- The complex of TSC2 + TSC1 inhibits RHEB.
- RHEB activates the complex of RPTOR + MTOR + MLST8.
- The complex of RPTOR + MTOR + MLST8 inhibits EIF4EBP1 by phosphorylation.
- EIF4EBP1 inhibits EIF4E/EIF4E2/EIF4E1B.
- AMP activates PRKAA1/PRKAA2.
- DDIT4 indirectly activates the complex of TSC2 + TSC1.
- MTOR activates RPS6KB1/RPS6KB2 by phosphorylation.
- RPS6KB1/RPS6KB2 activates EIF4B and RPS6 group (RPS6, 123778830 [RP-S6e], 123785980 [RP-S6e], 123793519 [RP-S6e]) by phosphorylation.
- EGF group (EGF, TGFA, EREG, AREG, FGF1, FGF2, FGF17, FGF4, FGF3, FGF20, FGF6, FGF10, FGF18, FGF5, FGF9, FGF22, FGF16, FGF8, FGF7, FGF19, FGF21, FGF23, NGF, BDNF, NTF3, NTF4, INS, IGF1, IGF2, PDGFA, PDGFB, PDGFD, PDGFC, CSF1, KITLG, FLT3LG, VEGFA, VEGFB, PGF, VEGFD, VEGFC, HGF, ANGPT1, ANGPT2, ANGPT4, EFNA3, EFNA1, EFNA4, EFNA2, EFNA5, GDNF, ARTN, PSPN, 123779016 [NRTN], 123779022 [NRTN]) activates EGFR group (EGFR, ERBB2, ERBB3, ERBB4, FGFR1, FGFR2, FGFR3, FGFR4, NGFR, NTRK1, NTRK2, INSR, IGF1R, PDGFRA, PDGFRB, CSF1R, KIT, FLT3, FLT1, FLT4, KDR, MET, TEK, EPHA2, RET).
- EGFR group activates GRB2 and IRS1.
- GRB2 activates SOS2/SOS1.
- SOS2/SOS1 activates HRAS/KRAS/NRAS.
- HRAS/KRAS/NRAS activates RAF1 and PIK3CD group (PIK3CD, PIK3CA, PIK3CB, PIK3R2, PIK3R3, PIK3R1).
- RAF1 activates MAP2K1/MAP2K2 by phosphorylation.
- MAP2K1/MAP2K2 activates MAPK3/MAPK1 by phosphorylation.
- PIK3CD group activates Phosphatidylinositol-3,4,5-trisphosphate.
- Phosphatidylinositol-3,4,5-trisphosphate activates PDPK1 and AKT2/AKT3/AKT1.
- PDPK1 activates RPS6KB1/RPS6KB2, PRKCA, PKN1/PKN2/PKN3, SGK1/SGK2/SGK3 and AKT2/AKT3/AKT1 by phosphorylation.
- AKT2/AKT3/AKT1 activates NOS3, CREB1 group (CREB1, ATF2, ATF4, CREB3, CREB3L4, CREB3L2, CREB3L3, CREB3L1, CREB5, ATF6B), IKBKG/CHUK/IKBKB and MDM2 by phosphorylation.
- AKT2/AKT3/AKT1 inhibits RAF1, GSK3B, CDKN1A, CDKN1B, FOXO3, BAD, CASP9, the complex of TSC2 + TSC1 and NR4A1 by phosphorylation.
- AKT2/AKT3/AKT1 is linked to BRCA1 (relation type not given).
- GSK3B inhibits GYS1/GYS2, MYC and CCND1 by phosphorylation.
- CDKN1B inhibits the complex of CDK2/CDK4/CDK6 + CCND1 group (CCND1, CCND2, CCND3, CCNE1, CCNE2).
- CDKN1A inhibits the complex of CDK2/CDK4/CDK6 + CCND1 group.
- BAD inhibits BCL2L1 and BCL2.
- FOXO3 induces expression of CDKN1B, RBL2, PCK2/PCK1, G6PC1/G6PC2/G6PC3, FASLG and BCL2L11.
- NR4A1 inhibits RXRA and BCL2.
- IKBKG/CHUK/IKBKB indirectly activates NFKB1/RELA.
- NFKB1/RELA induces expression of BCL2L1 and MYB.
- CREB1 group induces expression of BCL2 and MCL1.
- MDM2 inhibits TP53.
- IRS1 activates PIK3CD group.
- TLR2/TLR4 activates RAC1.
- RAC1 activates PIK3CD group.
- PPP2CB group (PPP2CB, PPP2CA, PPP2R1A, PPP2R1B, PPP2R2C, PPP2R2A, PPP2R2B, PPP2R2D, PPP2R3A, PPP2R3C, PPP2R3B, PPP2R5C, PPP2R5B, PPP2R5A, PPP2R5D, PPP2R5E) inhibits AKT2/AKT3/AKT1 by dephosphorylation.
- GH1 group (GH1, PRL, OSM, IL2, IL3, IL6, IL4, IL7, IFNB1, EPO, CSF3, LOC123781241, LOC123781249, LOC123781251, LOC123781252, LOC123781255, LOC123781256, LOC123781260, LOC123781283, LOC123781329) activates the complex of GHR group (GHR, PRLR, OSMR, IL2RA, IL2RB, IL3RA, IL6R, IL4R, IL7R, IFNAR1, EPOR, CSF3R) + JAK1/JAK2/JAK3.
- The complex of CD19 + PIK3AP1 activates PIK3CD group.
- SYK activates CD19 by phosphorylation.
- JAK1/JAK2/JAK3 activates PIK3CD group.
- THEM4 inhibits AKT2/AKT3/AKT1.
- VWF group (VWF, THBS1, THBS2, COMP, THBS3, THBS4, LAMC1, LAMB1, LAMA1, LAMA2, FN1, COL1A1, COL1A2, COL2A1, COL4A2, COL4A1, COL4A4, COL4A3, COL4A5, COL4A6, COL6A2, COL6A1, COL6A5, COL6A6, COL6A3, COL9A2, COL9A3, COL9A1, LAMA3, LAMA5, LAMA4, LAMB2, LAMB3, LAMB4, LAMC2, LAMC3, CHAD, RELN, SPP1, VTN, TNC, TNXB, TNR, TNN, IBSP, LOC123788369) activates the complex of ITGA2B group (ITGA2B, ITGA1, ITGA2, ITGA3, ITGA4, ITGA5, ITGA6, ITGAV, ITGA7, ITGA8, ITGA9, ITGA10, ITGA11) + ITGB1 group (ITGB1, ITGB3, ITGB4, ITGB5, ITGB6, ITGB7, ITGB8) + PTK2.
- PTK2 activates PIK3CD group.
- MAGI1/MAGI2 activates PTEN.
- PTEN inhibits Phosphatidylinositol-3,4,5-trisphosphate by dephosphorylation.
- The complex of HSP90AA1/HSP90AB1/HSP90B1 + CDC37 activates AKT2/AKT3/AKT1.
- CRTC2 activates AKT2/AKT3/AKT1 by phosphorylation.
- PHLPP1/PHLPP2 inhibits AKT2/AKT3/AKT1 by dephosphorylation.
- TCL1A/TCL1B/MTCP1 activates AKT2/AKT3/AKT1.
- YWHAQ group (YWHAQ, YWHAB, YWHAZ, YWHAE, YWHAG, YWHAH, 123793974 [YWHAB_Q_Z]) inhibits FOXO3 and BAD.
- The complex of GNB1 group (GNB1, GNB2, GNB3, GNB4, GNB5, GNG2, GNG3, GNG4, GNG5, GNG7, GNG8, GNG10, GNG11, GNG14, GNG12, GNG13, GNGT1, GNGT2, 123787748 [GNG5], 123776695 [GNG10]) + F2R group (F2R, CHRM1, CHRM2, LPAR1, LPAR2, LPAR3, LPAR4, LPAR5, LPAR6) activates PIK3CG/PIK3R5/PIK3R6.
- PIK3CG/PIK3R5/PIK3R6 activates Phosphatidylinositol-3,4,5-trisphosphate.

[Genes]
- THBS2 (123775437): thrombospondin-2 [K04659]
- IGF2 (123775501): insulin-like growth factor II isoform X1 [K13769]
- INS (123775502): insulin [K04526]
- HRAS (123775506): GTPase HRas isoform X1 [K02833]
- TSC1 (123775611): hamartin isoform X1 [K07206]
- LAMC3 (123775703): laminin subunit gamma-3 isoform X1 [K06247]
- PKN3 (123775714): serine/threonine-protein kinase N3 isoform X1 [K23692; EC 2.7.11.13]
- RXRA (123775752): retinoic acid receptor RXR-alpha isoform X1 [K08524]
- PPP2R2C (123775866): protein phosphatase 2, regulatory subunit B, gamma [K04354]
- COL9A2 (123776118): collagen alpha-2(IX) chain isoform X1 [K08131]
- GYS1 (123776226): glycogen [starch] synthase, muscle [K00693; EC 2.4.1.11]
- FGF21 (123776278): fibroblast growth factor 21 [K22429]
- NTF4 (123776329): neurotrophin-4 [K12457]
- FLT3LG (123776347): fms-related tyrosine kinase 3 ligand isoform X1 [K05454]
- JAK2 (123776417): tyrosine-protein kinase JAK2 isoform X1 [K04447; EC 2.7.10.2]
- SYK (123776440): tyrosine-protein kinase SYK isoform X1 [K05855; EC 2.7.10.2]
- 123776695: guanine nucleotide-binding protein G(I)/G(S)/G(O) subunit gamma-10 [K04545]
- COL4A2 (123776743): collagen alpha-2(IV) chain [K06237]
- COL4A1 (123776744): collagen alpha-1(IV) chain [K06237]
- ITGA3 (123776779): integrin alpha-3 isoform X1 [K06482]
- COL1A1 (123776788): collagen alpha-1(I) chain isoform X1 [K06236]
- CHAD (123776820): LOW QUALITY PROTEIN: chondroadherin [K06248]
- YWHAE (123776839): 14-3-3 protein epsilon isoform X1 [K06630]
- VTN (123776873): vitronectin [K06251]
- RPS6KB1 (123777184): ribosomal protein S6 kinase beta-1 isoform X1 [K04688; EC 2.7.11.1]
- GNB2 (123777259): guanine nucleotide-binding protein G(I)/G(S)/G(T) subunit beta-2 [K04537]
- EPO (123777305): LOW QUALITY PROTEIN: erythropoietin [K05437]
- FGF17 (123777458): fibroblast growth factor 17 isoform X1 [K04358]
- PPP2R2A (123777464): serine/threonine-protein phosphatase 2A 55 kDa regulatory subunit B alpha isoform isoform X1 [K04354]
- INSR (123777569): insulin receptor isoform X1 [K04527; EC 2.7.10.1]
- CDC37 (123777589): hsp90 co-chaperone Cdc37 [K09554]
- GNG14 (123777697): putative guanine nucleotide-binding protein G(I)/G(S)/G(O) subunit gamma-14 [K04347]
- EPOR (123777751): erythropoietin receptor isoform X1 [K05079]
- MAGI1 (123777771): membrane-associated guanylate kinase, WW and PDZ domain-containing protein 1 isoform X1 [K05631]
- CASP9 (123777792): caspase-9 isoform X1 [K04399; EC 3.4.22.62]
- FGFR3 (123777846): fibroblast growth factor receptor 3 isoform X1 [K05094; EC 2.7.10.1]
- PPP2R1A (123777991): serine/threonine-protein phosphatase 2A 65 kDa regulatory subunit A alpha isoform [K03456]
- IL4R (123778065): interleukin-4 receptor subunit alpha isoform X1 [K05071]
- IRS1 (123778092): insulin receptor substrate 1 [K16172]
- COL4A4 (123778093): collagen alpha-4(IV) chain isoform X1 [K06237]
- COL4A3 (123778094): collagen alpha-3(IV) chain isoform X1 [K06237]
- HSP90AA1 (123778170): heat shock protein HSP 90-alpha [K04079]
- PPP2R5C (123778178): serine/threonine-protein phosphatase 2A 56 kDa regulatory subunit gamma isoform isoform X1 [K11584]
- RELA (123778302): transcription factor p65 [K04735]
- PPP2R5B (123778304): serine/threonine-protein phosphatase 2A 56 kDa regulatory subunit beta isoform isoform X1 [K11584]
- FGF4 (123778359): LOW QUALITY PROTEIN: fibroblast growth factor 4 [K04358]
- FGF3 (123778371): fibroblast growth factor 3 [K04358]
- FGF19 (123778372): fibroblast growth factor 19 [K22603]
- RPS6KB2 (123778404): ribosomal protein S6 kinase beta-2 isoform X1 [K04688; EC 2.7.11.1]
- BAD (123778440): bcl2-associated agonist of cell death [K02158]
- CCND1 (123778441): G1/S-specific cyclin-D1 [K04503]
- VEGFB (123778493): vascular endothelial growth factor B isoform X1 [K16858]
- YWHAQ (123778546): 14-3-3 protein theta [K16197]
- ITGA10 (123778699): integrin alpha-10 isoform X1 [K06586]
- GNG8 (123778756): guanine nucleotide-binding protein G(I)/G(S)/G(O) subunit gamma-8 [K04544]
- 123778830: small subunit ribosomal protein S6e [K02991]
- 123779016: neurturin [K25414]
- 123779022: neurturin [K25414]
- PSPN (123779027): persephin [K25416]
- PIK3CD (123779078): phosphatidylinositol 4,5-bisphosphate 3-kinase catalytic subunit delta isoform isoform X1 [K00922; EC 2.7.1.153]
- MTOR (123779112): LOW QUALITY PROTEIN: serine/threonine-protein kinase mTOR [K07203; EC 2.7.11.1]
- COL6A2 (123779137): collagen alpha-2(VI) chain isoform X1 [K06238]
- COL6A1 (123779139): LOW QUALITY PROTEIN: collagen alpha-1(VI) chain [K06238]
- CCND3 (123779180): G1/S-specific cyclin-D3 isoform X1 [K10152]
- ERBB2 (123779529): receptor tyrosine-protein kinase erbB-2 isoform X1 [K05083; EC 2.7.10.1]
- CDKN1A (123779575): cyclin-dependent kinase inhibitor 1 [K06625]
- PTK2 (123779697): focal adhesion kinase 1 isoform X1 [K05725; EC 2.7.10.2]
- COMP (123779882): cartilage oligomeric matrix protein isoform X1 [K04659]
- LPAR2 (123779913): lysophosphatidic acid receptor 2 [K04291]
- LAMB2 (123779916): laminin subunit beta-2 [K06243]
- PIK3R2 (123779926): phosphatidylinositol 3-kinase regulatory subunit beta [K02649]
- JAK3 (123779986): tyrosine-protein kinase JAK3 isoform X1 [K11218; EC 2.7.10.2]
- COL4A5 (123780205): collagen alpha-5(IV) chain [K06237]
- IKBKB (123780295): inhibitor of nuclear factor kappa-B kinase subunit beta isoform X1 [K07209; EC 2.7.11.10]
- FGFR1 (123780346): fibroblast growth factor receptor 1 isoform X1 [K04362; EC 2.7.10.1]
- PPP2CB (123780362): serine/threonine-protein phosphatase 2A catalytic subunit beta isoform [K04382; EC 3.1.3.16]
- EIF4EBP1 (123780411): eukaryotic translation initiation factor 4E-binding protein 1 [K07205]
- FGF20 (123780440): fibroblast growth factor 20 [K04358]
- KITLG (123780489): kit ligand isoform X1 [K05461]
- HSP90B1 (123780490): endoplasmin [K09487]
- ATF4 (123780649): cyclic AMP-dependent transcription factor ATF-4 [K04374]
- PDGFB (123780665): platelet-derived growth factor subunit B isoform X1 [K17386]
- ITGA6 (123780702): integrin alpha-6 isoform X1 [K06485]
- IGF1 (123780774): insulin-like growth factor I isoform X1 [K05459]
- IL2RB (123780861): LOW QUALITY PROTEIN: interleukin-2 receptor subunit beta [K05069]
- IFNB1 (123781031): interferon beta [K05415]
- CREB3 (123781164): cyclic AMP-responsive element-binding protein 3 [K09048]
- LOC123781241 (123781241): interferon alpha [K05414]
- LOC123781249 (123781249): interferon alpha [K05414]
- LOC123781251 (123781251): interferon alpha [K05414]
- LOC123781252 (123781252): interferon alpha [K05414]
- LOC123781255 (123781255): interferon alpha [K05414]
- LOC123781256 (123781256): interferon alpha [K05414]
- LOC123781260 (123781260): interferon alpha [K05414]
- LOC123781283 (123781283): interferon alpha [K05414]
- RPS6 (123781308): 40S ribosomal protein S6 [K02991]
- TEK (123781314): LOW QUALITY PROTEIN: angiopoietin-1 receptor [K05121; EC 2.7.10.1]
- LOC123781329 (123781329): interferon alpha [K05414]
- NTRK2 (123781399): BDNF/NT-3 growth factors receptor isoform X1 [K04360; EC 2.7.10.1]
- ITGB6 (123781472): integrin beta-6 isoform X1 [K06589]
- VWF (123781568): LOW QUALITY PROTEIN: von Willebrand factor [K03900]
- CCND2 (123781570): G1/S-specific cyclin-D2 [K10151]
- FGF6 (123781579): fibroblast growth factor 6 isoform X1 [K04358]
- GNB3 (123781583): guanine nucleotide-binding protein G(I)/G(S)/G(T) subunit beta-3 [K07825]
- FGF23 (123781630): fibroblast growth factor 23 [K22428]
- NTF3 (123781637): neurotrophin-3 isoform X1 [K04356]
- LPAR5 (123781679): lysophosphatidic acid receptor 5 [K08390]
- CDKN1B (123781751): cyclin-dependent kinase inhibitor 1B [K06624]
- CSF3 (123781804): granulocyte colony-stimulating factor [K05423]
- G6PC1 (123781879): glucose-6-phosphatase catalytic subunit 1 [K01084; EC 3.1.3.9]
- BRCA1 (123781964): breast cancer type 1 susceptibility protein isoform X1 [K10605; EC 2.3.2.27]
- LAMA3 (123781999): laminin subunit alpha-3 isoform X1 [K06240]
- LAMA1 (123782078): laminin subunit alpha-1 isoform X1 [K05637]
- CSF3R (123782335): granulocyte colony-stimulating factor receptor isoform X1 [K05061]
- G6PC2 (123782925): glucose-6-phosphatase 2 isoform X1 [K01084; EC 3.1.3.9]
- DDIT4 (123783044): DNA damage-inducible transcript 4 protein [K08270]
- GNG4 (123783123): guanine nucleotide-binding protein G(I)/G(S)/G(O) subunit gamma-4 [K04541]
- IL6R (123783236): interleukin-6 receptor subunit alpha isoform X1 [K05055]
- CREB3L4 (123783374): cyclic AMP-responsive element-binding protein 3-like protein 4 [K09048]
- THBS3 (123783393): thrombospondin-3 isoform X1 [K04659]
- NTRK1 (123783398): high affinity nerve growth factor receptor isoform X1 [K03176; EC 2.7.10.1]
- EFNA3 (123783448): ephrin-A3 [K05462]
- EFNA1 (123783455): ephrin-A1 [K05462]
- EFNA4 (123783456): ephrin-A4 [K05462]
- CRTC2 (123783591): CREB-regulated transcription coactivator 2 isoform X1 [K16333]
- GNG13 (123783660): guanine nucleotide-binding protein G(I)/G(S)/G(O) subunit gamma-13 [K04547]
- TSC2 (123783731): tuberin isoform X1 [K07207]
- PDPK1 (123783746): 3-phosphoinositide-dependent protein kinase 1 [K06276; EC 2.7.11.1]
- MLST8 (123783761): target of rapamycin complex subunit LST8 isoform X1 [K08266]
- PIK3AP1 (123783974): phosphoinositide 3-kinase adapter protein 1 [K12230]
- GSK3B (123784023): glycogen synthase kinase-3 beta isoform X1 [K03083; EC 2.7.11.26]
- AKT2 (123784096): RAC-beta serine/threonine-protein kinase isoform X1 [K04456; EC 2.7.11.1]
- IFNAR1 (123784206): interferon alpha/beta receptor 1 isoform X1 [K05130]
- CD19 (123784583): B-lymphocyte antigen CD19 isoform X1 [K06465]
- MAPK3 (123784602): mitogen-activated protein kinase 3 [K04371; EC 2.7.11.24]
- YWHAG (123784761): 14-3-3 protein gamma [K16198]
- COL4A6 (123784800): LOW QUALITY PROTEIN: collagen alpha-6(IV) chain [K06237]
- ITGB1 (123784876): integrin beta-1 isoform X1 [K05719]
- PRLR (123785469): prolactin receptor isoform X1 [K05081]
- IL7R (123785472): interleukin-7 receptor subunit alpha [K05072]
- GDNF (123785493): glial cell line-derived neurotrophic factor [K05452]
- OSMR (123785499): oncostatin-M-specific receptor subunit beta isoform X1 [K05057]
- PRKAA1 (123785508): 5'-AMP-activated protein kinase catalytic subunit alpha-1 isoform X1 [K07198; EC 2.7.11.31]
- GHR (123785520): growth hormone receptor isoform X1 [K05080]
- FGF10 (123785536): fibroblast growth factor 10 [K04358]
- LAMB3 (123785811): laminin subunit beta-3 isoform X1 [K06244]
- PPP2R5A (123785833): serine/threonine-protein phosphatase 2A 56 kDa regulatory subunit alpha isoform [K11584]
- ITGA8 (123785864): integrin alpha-8 [K06584]
- 123785980: small subunit ribosomal protein S6e [K02991]
- TGFA (123786035): protransforming growth factor alpha isoform X1 [K08774]
- EGFR (123786270): epidermal growth factor receptor isoform X1 [K04361; EC 2.7.10.1]
- PIK3CA (123786407): phosphatidylinositol 4,5-bisphosphate 3-kinase catalytic subunit alpha isoform [K00922; EC 2.7.1.153]
- GNB4 (123786411): guanine nucleotide-binding protein subunit beta-4 [K04538]
- MTCP1 (123786667): protein p13 MTCP-1 [K16837]
- SGK3 (123786684): serine/threonine-protein kinase Sgk3 isoform X1 [K13304; EC 2.7.11.1]
- MDM2 (123787146): E3 ubiquitin-protein ligase Mdm2 isoform X1 [K06643; EC 2.3.2.27]
- CDK4 (123787201): cyclin-dependent kinase 4 [K02089; EC 2.7.11.22]
- ERBB3 (123787262): receptor tyrosine-protein kinase erbB-3 [K05084; EC 2.7.10.1]
- CDK2 (123787272): cyclin-dependent kinase 2 isoform X1 [K02206; EC 2.7.11.22]
- ITGA7 (123787285): integrin alpha-7 isoform X1 [K06583]
- PHLPP1 (123787448): PH domain leucine-rich repeat-containing protein phosphatase 1 [K16340; EC 3.1.3.16]
- BCL2 (123787450): apoptosis regulator Bcl-2 isoform X1 [K02161]
- THEM4 (123787693): acyl-coenzyme A thioesterase THEM4 [K16339; EC 3.1.2.2]
- MCL1 (123787744): induced myeloid leukemia cell differentiation protein Mcl-1 [K02539]
- 123787748: guanine nucleotide-binding protein G(I)/G(S)/G(O) subunit gamma-5-like [K04542]
- TLR4 (123788027): toll-like receptor 4 [K10160]
- TNC (123788031): tenascin isoform X1 [K06252]
- OSM (123788158): oncostatin-M isoform X1 [K05418]
- YWHAH (123788197): 14-3-3 protein eta [K16198]
- IBSP (123788290): integrin binding sialoprotein [K06253]
- SPP1 (123788294): osteopontin isoform X1 [K06250]
- LOC123788369 (123788369): collagen alpha-4(VI) chain-like isoform X1 [K06238]
- COL6A5 (123788370): collagen alpha-5(VI) chain isoform X1 [K06238]
- PPP2R3A (123788401): serine/threonine-protein phosphatase 2A regulatory subunit B'' subunit alpha isoform X1 [K11583]
- PIK3CB (123788422): phosphatidylinositol 4,5-bisphosphate 3-kinase catalytic subunit beta isoform isoform X1 [K00922; EC 2.7.1.153]
- COL6A6 (123788457): collagen alpha-6(VI) chain [K06238]
- FGF18 (123788636): fibroblast growth factor 18 [K04358]
- IL6 (123788681): interleukin-6 [K05405]
- EIF4E (123788748): eukaryotic translation initiation factor 4E [K03259]
- RHEB (123788761): GTP-binding protein Rheb [K07208]
- NOS3 (123788781): nitric oxide synthase, endothelial isoform X1 [K13242; EC 1.14.13.39]
- CREB3L2 (123788905): cyclic AMP-responsive element-binding protein 3-like protein 2 [K09048]
- CHRM2 (123788910): muscarinic acetylcholine receptor M2 [K04130]
- NFKB1 (123788912): nuclear factor NF-kappa-B p105 subunit isoform X1 [K02580]
- MET (123789034): hepatocyte growth factor receptor isoform X1 [K05099; EC 2.7.10.1]
- CREB5 (123789128): cyclic AMP-responsive element-binding protein 5 isoform X1 [K09047]
- AREG (123789179): amphiregulin [K09782]
- ITGB8 (123789193): integrin beta-8 isoform X1 [K06591]
- FGF5 (123789204): fibroblast growth factor 5 [K04358]
- COL1A2 (123789274): collagen alpha-2(I) chain [K06236]
- GNG11 (123789281): guanine nucleotide-binding protein G(I)/G(S)/G(O) subunit gamma-11 [K04546]
- GNGT1 (123789282): guanine nucleotide-binding protein G(T) subunit gamma-T1 [K04548]
- CDK6 (123789288): cyclin-dependent kinase 6 [K02091; EC 2.7.11.22]
- HGF (123789349): hepatocyte growth factor isoform X1 [K05460]
- MAGI2 (123789355): membrane-associated guanylate kinase, WW and PDZ domain-containing protein 2 isoform X1 [K05629]
- RELN (123789379): LOW QUALITY PROTEIN: reelin [K06249; EC 3.4.21.-]
- PIK3CG (123789397): phosphatidylinositol 4,5-bisphosphate 3-kinase catalytic subunit gamma isoform [K21289; EC 2.7.1.153]
- LAMB1 (123789409): laminin subunit beta-1 [K05636]
- EREG (123789415): proepiregulin [K09784]
- LAMB4 (123789617): laminin subunit beta-4 [K06245]
- CHRM1 (123789797): muscarinic acetylcholine receptor M1 [K04129]
- GNG3 (123789819): guanine nucleotide-binding protein G(I)/G(S)/G(O) subunit gamma-3 [K04540]
- COL6A3 (123790031): collagen alpha-3(VI) chain isoform X1 [K06238]
- EIF4E2 (123790062): eukaryotic translation initiation factor 4E type 2 isoform X1 [K03259]
- PPP2R2B (123790190): serine/threonine-protein phosphatase 2A 55 kDa regulatory subunit B beta isoform isoform X1 [K04354]
- FGF1 (123790206): fibroblast growth factor 1 isoform X1 [K18496]
- PPP2CA (123790348): serine/threonine-protein phosphatase 2A catalytic subunit alpha isoform [K04382; EC 3.1.3.16]
- IL4 (123790366): interleukin-4 [K05430]
- FLT4 (123790499): vascular endothelial growth factor receptor 3 isoform X1 [K05097; EC 2.7.10.1]
- IL3 (123790541): interleukin 3 [K04736]
- LAMA5 (123790672): laminin subunit alpha-5 [K06240]
- IGF1R (123790797): insulin-like growth factor 1 receptor isoform X1 [K05087; EC 2.7.10.1]
- COL9A3 (123790824): collagen alpha-3(IX) chain [K08131]
- TNXB (123790969): tenascin-X isoform X1 [K06252]
- ATF6B (123790975): cyclic AMP-dependent transcription factor ATF-6 beta isoform X1 [K09049]
- PRL (123791081): prolactin [K05439]
- AKT3 (123791373): RAC-gamma serine/threonine-protein kinase isoform X1 [K04456; EC 2.7.11.1]
- CCNE1 (123791375): G1/S-specific cyclin-E1 [K06626]
- THBS4 (123791530): thrombospondin-4 [K04659]
- F2R (123791553): proteinase-activated receptor 1 [K03914]
- IKBKG (123791737): NF-kappa-B essential modulator-like [K07210]
- LPAR6 (123791848): lysophosphatidic acid receptor 6 [K04273]
- FLT1 (123791948): vascular endothelial growth factor receptor 1 [K05096; EC 2.7.10.1]
- FLT3 (123791950): receptor-type tyrosine-protein kinase FLT3 isoform X1 [K05092; EC 2.7.10.1]
- FGF9 (123791977): fibroblast growth factor 9 [K04358]
- PIK3R5 (123792093): phosphoinositide 3-kinase regulatory subunit 5 isoform X1 [K21290]
- PIK3R6 (123792094): phosphoinositide 3-kinase regulatory subunit 6 isoform X1 [K21290]
- TP53 (123792132): cellular tumor antigen p53 [K04451]
- PDGFD (123792511): platelet-derived growth factor D isoform X1 [K05450]
- PPP2R1B (123792556): serine/threonine-protein phosphatase 2A 65 kDa regulatory subunit A beta isoform isoform X1 [K03456]
- ITGA9 (123792843): integrin alpha-9 [K06585]
- LAMA4 (123792966): laminin subunit alpha-4 isoform X1 [K06241]
- IL2 (123793114): interleukin-2 [K05429]
- FGF2 (123793143): LOW QUALITY PROTEIN: fibroblast growth factor 2 [K18497]
- PDGFC (123793193): platelet-derived growth factor C isoform X1 [K05450]
- TLR2 (123793207): toll-like receptor 2 [K10159]
- SOS2 (123793291): son of sevenless homolog 2 isoform X1 [K03099]
- FGFR4 (123793342): fibroblast growth factor receptor 4 [K05095; EC 2.7.10.1]
- EGF (123793362): LOW QUALITY PROTEIN: pro-epidermal growth factor [K04357]
- AKT1 (123793473): RAC-alpha serine/threonine-protein kinase isoform X1 [K04456; EC 2.7.11.1]
- 123793519: small subunit ribosomal protein S6e [K02991]
- ARTN (123793641): artemin [K25415]
- PIK3R3 (123793748): phosphatidylinositol 3-kinase regulatory subunit gamma isoform X1 [K02649]
- PPP2R3C (123793944): serine/threonine-protein phosphatase 2A regulatory subunit B'' subunit gamma isoform X1 [K11583]
- 123793974: 14-3-3 protein zeta/delta-like [K16197]
- GNG7 (123793984): guanine nucleotide-binding protein G(I)/G(S)/G(O) subunit gamma-7 [K04543]
- STK11 (123794034): serine/threonine-protein kinase STK11 isoform X1 [K07298; EC 2.7.11.1]
- EFNA2 (123794040): ephrin-A2 isoform X1 [K05462]
- FGF22 (123794063): fibroblast growth factor 22 isoform X1 [K04358]
- ATF2 (123794100): cyclic AMP-dependent transcription factor ATF-2 isoform X1 [K04450]
- PPP2R5D (123794615): serine/threonine-protein phosphatase 2A 56 kDa regulatory subunit delta isoform [K11584]
- ITGA5 (123794668): integrin alpha-5 [K06484]
- ITGB7 (123794706): integrin beta-7 [K06590]
- EIF4B (123794714): eukaryotic translation initiation factor 4B isoform X1 [K03258]
- NR4A1 (123794728): nuclear receptor subfamily 4 group A member 1 [K04465]
- COL2A1 (123794804): collagen alpha-1(II) chain isoform X1 [K19719]
- FGF16 (123794868): fibroblast growth factor 16 [K04358]
- NGF (123794928): beta-nerve growth factor [K02582]
- NRAS (123795037): GTPase NRas [K07828]
- HSP90AB1 (123795038): heat shock protein HSP 90-beta [K04079]
- CSF1 (123795095): macrophage colony-stimulating factor 1 isoform X1 [K05453]
- PKN2 (123795244): serine/threonine-protein kinase N2 isoform X1 [K23691; EC 2.7.11.13]
- LPAR3 (123795265): lysophosphatidic acid receptor 3 [K04294]
- GNG5 (123795269): guanine nucleotide-binding protein G(I)/G(S)/G(O) subunit gamma-5 [K04542]
- GNG12 (123795327): guanine nucleotide-binding protein G(I)/G(S)/G(O) subunit gamma-12 [K04347]
- JAK1 (123795350): tyrosine-protein kinase JAK1 [K11217; EC 2.7.10.2]
- PRKAA2 (123795384): 5'-AMP-activated protein kinase catalytic subunit alpha-2 isoform X1 [K07198; EC 2.7.11.31]
- PTEN (123795550): phosphatidylinositol 3,4,5-trisphosphate 3-phosphatase and dual-specificity protein phosphatase PTEN [K01110; EC 3.1.3.16, 3.1.3.48, 3.1.3.67]
- MAPK1 (123795639): mitogen-activated protein kinase 1 [K04371; EC 2.7.11.24]
- PCK2 (123795763): phosphoenolpyruvate carboxykinase [GTP], mitochondrial [K01596; EC 4.1.1.32]
- FGF8 (123795836): fibroblast growth factor 8 isoform X1 [K04358]
- CHUK (123795860): LOW QUALITY PROTEIN: inhibitor of nuclear factor kappa-B kinase subunit alpha [K04467; EC 2.7.11.10]
- FGFR2 (123796025): fibroblast growth factor receptor 2 isoform X1 [K05093; EC 2.7.10.1]
- GNB1 (123796116): guanine nucleotide-binding protein G(I)/G(S)/G(T) subunit beta-1 [K04536]
- EIF4E1B (123796391): eukaryotic translation initiation factor 4E type 1B [K03259]
- LPAR4 (123796629): lysophosphatidic acid receptor 4 [K04275]
- EPHA2 (123796781): ephrin type-A receptor 2 isoform X1 [K05103; EC 2.7.10.1]
- CREB3L3 (123796787): cyclic AMP-responsive element-binding protein 3-like protein 3 isoform X1 [K09048]
- MAP2K2 (123796818): dual specificity mitogen-activated protein kinase kinase 2 [K04369; EC 2.7.12.2]
- VEGFA (123796996): vascular endothelial growth factor A [K05448]
- SGK2 (123797004): serine/threonine-protein kinase Sgk2 isoform X1 [K13303; EC 2.7.11.1]
- YWHAB (123797024): 14-3-3 protein beta/alpha [K16197]
- VEGFD (123797262): vascular endothelial growth factor D isoform X1 [K05449]
- COL9A1 (123797422): collagen alpha-1(IX) chain [K08131]
- SGK1 (123797568): serine/threonine-protein kinase Sgk1 isoform X1 [K13302; EC 2.7.11.1]
- LAMA2 (123797600): laminin subunit alpha-2 isoform X1 [K05637]
- ANGPT1 (123797801): angiopoietin-1 isoform X1 [K05465]
- YWHAZ (123797829): 14-3-3 protein zeta/delta [K16197]
- CCNE2 (123797872): G1/S-specific cyclin-E2 isoform X1 [K06626]
- IL7 (123797942): interleukin-7 [K05431]
- ITGA4 (123798102): integrin alpha-4 isoform X1 [K06483]
- ITGAV (123798116): integrin alpha-V isoform X1 [K06487]
- CREB1 (123798247): cyclic AMP-responsive element-binding protein 1 isoform X1 [K05870]
- ERBB4 (123798269): receptor tyrosine-protein kinase erbB-4 isoform X1 [K05085; EC 2.7.10.1]
- FN1 (123798278): fibronectin isoform X1 [K05717]
- RBL2 (123798407): retinoblastoma-like protein 2 isoform X1 [K16332]
- FOXO3 (123798497): forkhead box protein O3 [K09408]
- BCL2L1 (123798690): bcl-2-like protein 1 [K04570]
- ANGPT4 (123798888): angiopoietin-4 isoform X1 [K05467]
- PGF (123798976): placenta growth factor isoform X1 [K16859]
- EFNA5 (123799260): ephrin-A5 isoform X1 [K05462]
- PCK1 (123799360): phosphoenolpyruvate carboxykinase, cytosolic [GTP] [K01596; EC 4.1.1.32]
- BDNF (123799466): brain-derived neurotrophic factor [K04355]
- CREB3L1 (123799579): cyclic AMP-responsive element-binding protein 3-like protein 1 [K09048]
- BCL2L11 (123799764): bcl-2-like protein 11 isoform X1 [K16341]
- SOS1 (123799809): son of sevenless homolog 1 isoform X1 [K03099]
- PPP2R2D (123800039): serine/threonine-protein phosphatase 2A 55 kDa regulatory subunit B delta isoform isoform X1 [K04354]
- PIK3R1 (123800228): phosphatidylinositol 3-kinase regulatory subunit alpha isoform X1 [K02649]
- RET (123800367): proto-oncogene tyrosine-protein kinase receptor Ret [K05126; EC 2.7.10.1]
- PHLPP2 (123800549): PH domain leucine-rich repeat-containing protein phosphatase 2 isoform X1 [K16340; EC 3.1.3.16]
- GNG2 (123800611): guanine nucleotide-binding protein G(I)/G(S)/G(O) subunit gamma-2 [K07826]
- PPP2R5E (123800701): serine/threonine-protein phosphatase 2A 56 kDa regulatory subunit epsilon isoform isoform X1 [K11584]
- ITGA11 (123800835): integrin alpha-11 [K06587]
- MAP2K1 (123800861): dual specificity mitogen-activated protein kinase kinase 1 isoform X1 [K04368; EC 2.7.12.2]
- ANGPT2 (123800895): angiopoietin-2 isoform X1 [K05466]
- LAMC2 (123801399): laminin subunit gamma-2 [K06246]
- TNR (123801411): tenascin-R [K06252]
- TNN (123801422): tenascin-N isoform X1 [K06252]
- LAMC1 (123801431): laminin subunit gamma-1 [K05635]
- GYS2 (123801660): glycogen [starch] synthase, liver [K00693; EC 2.4.1.11]
- KRAS (123801699): GTPase KRas isoform X1 [K07827]
- PKN1 (123801744): serine/threonine-protein kinase N1 isoform X1 [K06071; EC 2.7.11.13]
- GNB5 (123801797): guanine nucleotide-binding protein subunit beta-5 isoform X1 [K04539]
- FGF7 (123801808): fibroblast growth factor 7 isoform X1 [K04358]
- MYC (123801908): myc proto-oncogene protein [K04377]
- RAF1 (123802053): RAF proto-oncogene serine/threonine-protein kinase isoform X1 [K04366; EC 2.7.11.1]
- ITGB5 (123802198): integrin beta-5 isoform X1 [K06588]
- IL2RA (123802327): interleukin-2 receptor subunit alpha [K05068]
- PDGFA (123802515): platelet-derived growth factor subunit A isoform X1 [K04359]
- RAC1 (123802589): ras-related C3 botulinum toxin substrate 1 [K04392]
- VEGFC (123802596): vascular endothelial growth factor C [K05449]
- PPP2R3B (123802731): serine/threonine-protein phosphatase 2A regulatory subunit B'' subunit beta isoform X1 [K11583]
- IL3RA (123802767): interleukin-3 receptor subunit alpha [K04737]
- GNGT2 (123802847): guanine nucleotide-binding protein G(I)/G(S)/G(O) subunit gamma-T2 [K04549]
- NGFR (123802878): tumor necrosis factor receptor superfamily member 16 [K02583]
- GRB2 (123802938): growth factor receptor-bound protein 2 [K04364]
- RPTOR (123802954): regulatory-associated protein of mTOR isoform X1 [K07204]
- ITGB4 (123803018): LOW QUALITY PROTEIN: integrin beta-4 [K06525]
- ITGB3 (123803040): integrin beta-3 [K06493]
- FASLG (123803052): tumor necrosis factor ligand superfamily member 6 [K04389]
- ITGA2B (123803148): integrin alpha-IIb [K06476]
- GH1 (123803168): somatotropin [K05438]
- PRKCA (123803224): protein kinase C alpha type isoform X1 [K02677; EC 2.7.11.13]
- G6PC3 (123803229): glucose-6-phosphatase 3 isoform X1 [K01084; EC 3.1.3.9]
- MYB (123803352): transcriptional activator Myb isoform X1 [K09420]
- LPAR1 (123803378): LOW QUALITY PROTEIN: lysophosphatidic acid receptor 1 [K04289]
- GNG10 (123803383): guanine nucleotide-binding protein G(I)/G(S)/G(O) subunit gamma-10 [K04545]
- CSF1R (123803628): macrophage colony-stimulating factor 1 receptor [K05090; EC 2.7.10.1]
- PDGFRB (123803639): LOW QUALITY PROTEIN: platelet-derived growth factor receptor beta [K05089; EC 2.7.10.1]
- ITGA1 (123803661): integrin alpha-1 [K06480]
- ITGA2 (123803701): integrin alpha-2 [K06481]
- TCL1B (123803961): T-cell leukemia/lymphoma protein 1B [K16836]
- TCL1A (123803962): T-cell leukemia/lymphoma protein 1A [K10167]
- KDR (123803979): vascular endothelial growth factor receptor 2 isoform X1 [K05098; EC 2.7.10.1]
- KIT (123803989): mast/stem cell growth factor receptor Kit isoform X1 [K05091; EC 2.7.10.1]
- PDGFRA (123804080): platelet-derived growth factor receptor alpha isoform X1 [K04363; EC 2.7.10.1]
- THBS1 (123804137): thrombospondin-1 [K16857]

[Compounds on the reference map, across all species]
AMP; Nitric oxide; 1-Phosphatidyl-D-myo-inositol 4,5-bisphosphate; Phosphatidylinositol-3,4,5-trisphosphate

[Related pathways]
- Glycolysis / Gluconeogenesis; MAPK signaling pathway; ErbB signaling pathway; Chemokine signaling pathway; NF-kappa B signaling pathway; FoxO signaling pathway; Cell cycle; p53 signaling pathway; mTOR signaling pathway; Apoptosis; VEGF signaling pathway; Focal adhesion; Toll-like receptor signaling pathway; JAK-STAT signaling pathway; B cell receptor signaling pathway; Insulin signaling pathway
